Organism: Methylomonas lenta. Proteins placed by automatic annotation (unreviewed entries).

Sub-pathway: isopentenyl diphosphate from 1-deoxy-D-xylulose 5-phosphate
Step 1 of 6: 1-deoxy-D-xylulose-5-phosphate reductoisomerase (EC 1.1.1.267). Genes: dxr (A1359_08970, A0A177NDJ7)
  2-C-methyl-D-erythritol 4-phosphate + NADP(+) = 1-deoxy-D-xylulose 5-phosphate + NADPH + H(+) [RHEA:13717]
Step 2 of 6: 2-C-methyl-D-erythritol 4-phosphate cytidylyltransferase (EC 2.7.7.60). Genes: ispD (A1359_15475, A0A177MZ44)
  2-C-methyl-D-erythritol 4-phosphate + CTP + H(+) = 4-CDP-2-C-methyl-D-erythritol + diphosphate [RHEA:13429]
Step 3 of 6: 4-(cytidine 5'-diphospho)-2-C-methyl-D-erythritol kinase (EC 2.7.1.148). Genes: ispE (A1359_14125, A0A177N253)
  4-CDP-2-C-methyl-D-erythritol + ATP = 4-CDP-2-C-methyl-D-erythritol 2-phosphate + ADP + H(+) [RHEA:18437]
Step 4 of 6: 2-C-methyl-D-erythritol 2,4-cyclodiphosphate synthase (EC 4.6.1.12). Genes: ispF (A1359_15480, A0A177N059)
  4-CDP-2-C-methyl-D-erythritol 2-phosphate = 2-C-methyl-D-erythritol 2,4-cyclic diphosphate + CMP [RHEA:23864]
Step 5 of 6: (E)-4-hydroxy-3-methylbut-2-enyl-diphosphate synthase (flavodoxin) (EC 1.17.7.3). Genes: ispG (A1359_11180, A0A177N8J9)
  (2E)-4-hydroxy-3-methylbut-2-enyl diphosphate + oxidized [flavodoxin] + H2O + 2 H(+) = 2-C-methyl-D-erythritol 2,4-cyclic diphosphate + reduced [flavodoxin] [RHEA:43604]
Step 6 of 6: 4-hydroxy-3-methylbut-2-enyl diphosphate reductase (EC 1.17.7.4). Genes: ispH (A1359_04930, A0A177NJY5)
  dimethylallyl diphosphate + 2 oxidized [2Fe-2S]-[ferredoxin] + H2O = (2E)-4-hydroxy-3-methylbut-2-enyl diphosphate + 2 reduced [2Fe-2S]-[ferredoxin] + 2 H(+) [RHEA:24825]
  isopentenyl diphosphate + 2 oxidized [2Fe-2S]-[ferredoxin] + H2O = (2E)-4-hydroxy-3-methylbut-2-enyl diphosphate + 2 reduced [2Fe-2S]-[ferredoxin] + 2 H(+) [RHEA:24488]

Pathway: isopentenyl diphosphate biosynthesis via DXP pathway (isoprenoid biosynthesis) in Methylomonas lenta.
